EMBL GEMs Vibrio mexicanus CAIM 1540: Membrane Lipid Metabolism
Organism: Vibrio mexicanus CAIM 1540
51 reactions and 28 genes.
The model file names no subsystems; reactions are grouped by the subsystem or pathway that their identifiers have in BiGG, VMH, KEGG or MetaCyc, so a group may be only a fragment of its pathway.

reaction | equation | compartment | EC | gene rule | PMID
Acyl-CoA dehydrogenase (octanoyl-CoA) | FAD + Octanoyl-CoA (n-C8:0CoA) <-> FADH2 + Trans-Oct-2-enoyl-CoA | cytosol | 1.3.99.3 | - | -
3-hydroxyacyl-CoA dehydratase (3-hydroxyoctanoyl-CoA) | (S)-3-Hydroxyoctanoyl-CoA <-> H2O + Trans-Oct-2-enoyl-CoA | cytosol | 4.2.1.74 | WP_047044607.1 or WP_047048074.1 or WP_047049471.1 | -
Acyl-CoA dehydrogenase (dodecanoyl-CoA) | Dodecanoyl-CoA (n-C12:0CoA) + FAD -> Trans-Dodec-2-enoyl-CoA + FADH2 | cytosol | 1.3.99.3 | - | -
3-hydroxyacyl-CoA dehydratase (3-hydroxydodecanoyl-CoA) | (S)-3-Hydroxydodecanoyl-CoA <-> Trans-Dodec-2-enoyl-CoA + H2O | cytosol | 4.2.1.74 | WP_047044607.1 or WP_047048074.1 or WP_047049471.1 | -
3-cis-2-trans-enoyl-CoA isomerase | Tetradecenoyl-CoA (n-C14:1CoA) <-> Trans-Tetradec-2-enoyl-CoA | cytosol | 5.3.3.8 | WP_047042459.1 or WP_047044607.1 or WP_047049471.1 | -
3-hydroxyacyl-CoA dehydratase (3-hydroxytetradecanoyl-CoA) | (S)-3-Hydroxytetradecanoyl-CoA <-> H2O + Trans-Tetradec-2-enoyl-CoA | cytosol | 4.2.1.74 | WP_047044607.1 or WP_047048074.1 or WP_047049471.1 | -
3-cis-2-trans-enoyl-CoA isomerase | Hexadecenoyl-CoA (n-C16:1CoA) <-> Trans-Hexadec-2-enoyl-CoA | cytosol | 5.3.3.8 | WP_047042459.1 or WP_047044607.1 or WP_047049471.1 | -
3-hydroxyacyl-CoA dehydratase (3-hydroxyhexadecanoyl-CoA) | (S)-3-Hydroxyhexadecanoyl-CoA <-> H2O + Trans-Hexadec-2-enoyl-CoA | cytosol | 4.2.1.74 | WP_047044607.1 or WP_047048074.1 or WP_047049471.1 | -
3-cis-2-trans-enoyl-CoA isomerase | Octadecenoyl-CoA (n-C18:1CoA) <-> Trans-Octadec-2-enoyl-CoA | cytosol | 5.3.3.8 | WP_047042459.1 or WP_047044607.1 or WP_047049471.1 | -
3-hydroxyacyl-CoA dehydratase (3-hydroxyoctadecanoyl-CoA) | (S)-3-Hydroxyoctadecanoyl-CoA <-> H2O + Trans-Octadec-2-enoyl-CoA | cytosol | 4.2.1.134 | WP_047044607.1 or WP_047048074.1 or WP_047049471.1 | -
Phosphatidic acid synthase (Ecoli) | Glycerol 3-phosphate + 0.14 Cis-hexadec-9-enoyl-[acyl-carrier protein] (n-C16:1) + 0.04 Myristoyl-ACP (n-C14:0ACP) + Cis-octadec-11-enoyl-[acyl-carrier protein] (n-C18:1) + 0.72 Palmitoyl-ACP (n-C16:0ACP) + 0.1 Cis-tetradec-7-enoyl-[acyl-carrier protein] (n-C14:1) -> 2 Acyl carrier protein + 0.02 Phosphatidate (E.coli) | cytosol | - | WP_047046170.1 and WP_047049490.1 | -
Acetyl-CoA ACP transacylase | Acyl carrier protein + Acetyl-CoA <-> Acetyl-ACP + CoA | cytosol | 2.3.1.86 | WP_047046591.1 or WP_047046599.1 or WP_047046663.1 or WP_047048309.1 or WP_047048841.1 or WP_052772041.1 or (WP_004406112.1 and WP_047046663.1) | -
Beta-ketoacyl-ACP synthase | Acetyl-ACP + H+ + Malonyl-[acyl-carrier protein] -> Acyl carrier protein + Acetoacetyl-ACP + CO2 | cytosol | 2.3.1.86 | WP_047046599.1 or WP_047046682.1 or WP_047048309.1 or WP_047048841.1 or WP_052772041.1 or (WP_047046599.1 and WP_047048309.1) | -
Malonyl-CoA-ACP transacylase | Acyl carrier protein + Malonyl-CoA <-> CoA + Malonyl-[acyl-carrier protein] | cytosol | 2.3.1.86 | WP_047046665.1 or (WP_004406112.1 and WP_047046665.1) | -
Beta-ketoacyl-ACP synthase (2) | Acetyl-CoA + H+ + Malonyl-[acyl-carrier protein] -> Acetoacetyl-ACP + CO2 + CoA | cytosol | 2.3.1.180 | WP_047046591.1 or WP_047046599.1 or WP_047046663.1 or WP_047048309.1 or (WP_047046599.1 and WP_047048309.1) | -
3-hydroxy-myristoyl-ACP synthesis | Dodecanoyl-ACP (n-C12:0ACP) + 2 H+ + Malonyl-[acyl-carrier protein] + NADPH -> (R)-3-Hydroxytetradecanoyl-[acyl-carrier protein] + Acyl carrier protein + CO2 + NADP+ | cytosol | - | (WP_047046682.1 and WP_047046854.1) or (WP_047046854.1 and WP_047048841.1) or (WP_047044577.1 and WP_047046599.1 and WP_047048309.1) or (WP_047046599.1 and WP_047048309.1 and WP_047048833.1) | -
Malonyl-ACP decarboxylase | H+ + Malonyl-[acyl-carrier protein] -> Acetyl-ACP + CO2 | cytosol | 4.1.1.87 | WP_047046599.1 or WP_047048309.1 or WP_047048841.1 | -
CDP-Diacylglycerol synthetase (Ecoli) | CTP + H+ + 0.02 Phosphatidate (E.coli) <-> Diphosphate + 0.02 CDPdiacylglycerol (E coli) | cytosol | - | WP_047049951.1 | -
Phosphatidylglycerol synthase (Ecoli) | Glycerol 3-phosphate + 0.02 CDPdiacylglycerol (E coli) <-> CMP + H+ + 0.02 Phosphatidylglycerophosphate (Ecoli) | cytosol | - | WP_075202527.1 | -
Phosphatidylglycerol phosphate phosphatase (Ecoli) | H2O + 0.02 Phosphatidylglycerophosphate (Ecoli) -> Phosphate + 0.02 Phosphatidylglycerol (Ecoli) | cytosol | 3.1.3.27 | WP_047049940.1 | -
Phosphatidylserine syntase (Ecoli) | L-Serine + 0.02 CDPdiacylglycerol (E coli) <-> CMP + H+ + 0.02 Phosphatidylserine (Ecoli) | cytosol | - | WP_047049160.1 | -
Phosphatidylserine decarboxylase (Ecoli) | H+ + 0.02 Phosphatidylserine (Ecoli) -> CO2 + 0.02 Phosphatidylethanolamine (ecoli) | cytosol | 4.1.1.65 | WP_047048986.1 | -
Acetyl-CoA C-acetyltransferase | 2 Acetyl-CoA <-> Acetoacetyl-CoA + CoA | cytosol | 2.3.1.9 | WP_047049469.1 | -
3-hydroxyacyl-CoA dehydrogenase (acetoacetyl-CoA) | Acetoacetyl-CoA + H+ + NADH <-> (S)-3-Hydroxybutanoyl-CoA + NAD+ | cytosol | 1.1.1.35 | WP_047048074.1 or WP_047049471.1 | -
3-hydroxyacyl-CoA dehydratase (3-hydroxybutanoyl-CoA) | (S)-3-Hydroxybutanoyl-CoA <-> Crotonoyl-CoA + H2O | cytosol | 4.2.1.55 | WP_047044607.1 or WP_047048074.1 or WP_047049471.1 | -
3-hydroxyacyl-CoA dehydrogenase (acetoacetyl-CoA) | (S)-3-Hydroxybutanoyl-CoA + NAD+ -> Acetoacetyl-CoA + H+ + NADH | cytosol | 1.1.1.35 | WP_047042459.1 or WP_047048074.1 or WP_047049471.1 | -
3-ketoacyl-CoA thiolase | Acetoacetyl-CoA + CoA -> 2 Acetyl-CoA | cytosol | 2.3.1.9 | WP_047049469.1 | -
Acetyl-CoA C-acyltransferase (butanoyl-CoA) (r) | Acetyl-CoA + Butanoyl-CoA <-> 3-Oxohexanoyl-CoA + CoA | cytosol | 2.3.1.9 | WP_047049469.1 | -
3-hydroxyacyl-CoA dehydrogenase (3-oxohexanoyl-CoA) | 3-Oxohexanoyl-CoA + H+ + NADH <-> (S)-3-Hydroxyhexanoyl-CoA + NAD+ | cytosol | 1.1.1.35 | WP_047048074.1 or WP_047049471.1 | -
3-hydroxyacyl-CoA dehydratase (3-hydroxyhexanoyl-CoA) | (S)-3-Hydroxyhexanoyl-CoA <-> H2O + Trans-Hex-2-enoyl-CoA | cytosol | 4.2.1.74 | WP_047044607.1 or WP_047048074.1 or WP_047049471.1 | -
3-hydroxyacyl-CoA dehydrogenase (3-oxohexanoyl-CoA) | (S)-3-Hydroxyhexanoyl-CoA + NAD+ -> 3-Oxohexanoyl-CoA + H+ + NADH | cytosol | 1.1.1.35 | WP_047042459.1 or WP_047048074.1 or WP_047049471.1 | -
Acetyl-CoA C-acyltransferase (hexanoyl-CoA) (r) | Acetyl-CoA + Hexanoyl-CoA (n-C6:0CoA) <-> 3-Oxooctanoyl-CoA + CoA | cytosol | 2.3.1.9 | WP_047049469.1 | -
3-hydroxyacyl-CoA dehydrogenase (3-oxooctanoyl-CoA) | 3-Oxooctanoyl-CoA + H+ + NADH <-> (S)-3-Hydroxyoctanoyl-CoA + NAD+ | cytosol | 1.1.1.35 | WP_047048074.1 or WP_047049471.1 | -
3-hydroxyacyl-CoA dehydrogenase (3-oxooctanoyl-CoA) | (S)-3-Hydroxyoctanoyl-CoA + NAD+ -> 3-Oxooctanoyl-CoA + H+ + NADH | cytosol | 1.1.1.35 | WP_047042459.1 or WP_047048074.1 or WP_047049471.1 | -
Acetyl-CoA C-acyltransferase (octanoyl-CoA) (r) | Acetyl-CoA + Octanoyl-CoA (n-C8:0CoA) <-> 3-Oxodecanoyl-CoA + CoA | cytosol | 2.3.1.9 | WP_047049469.1 | -
3-hydroxyacyl-CoA dehydrogenase (3-oxodecanoyl-CoA) | 3-Oxodecanoyl-CoA + H+ + NADH <-> (S)-3-Hydroxydecanoyl-CoA + NAD+ | cytosol | 1.1.1.35 | WP_047048074.1 or WP_047049471.1 | -
3-hydroxyacyl-CoA dehydratase (3-hydroxydecanoyl-CoA) | (S)-3-Hydroxydecanoyl-CoA <-> Trans-Dec-2-enoyl-CoA + H2O | cytosol | 4.2.1.74 | WP_047044607.1 or WP_047048074.1 or WP_047049471.1 | -
3-hydroxyacyl-CoA dehydrogenase (3-oxodecanoyl-CoA) | (S)-3-Hydroxydecanoyl-CoA + NAD+ -> 3-Oxodecanoyl-CoA + H+ + NADH | cytosol | 1.1.1.35 | WP_047042459.1 or WP_047048074.1 or WP_047049471.1 | -
Acetyl-CoA C-acyltransferase (dodecanoyl-CoA) (r) | Acetyl-CoA + Dodecanoyl-CoA (n-C12:0CoA) <-> 3-Oxotetradecanoyl-CoA + CoA | cytosol | 2.3.1.9 | WP_047049469.1 | -
3-hydroxyacyl-CoA dehydrogenase (3-oxotetradecanoyl-CoA) | 3-Oxotetradecanoyl-CoA + H+ + NADH <-> (S)-3-Hydroxytetradecanoyl-CoA + NAD+ | cytosol | 1.1.1.35 | WP_047048074.1 or WP_047049471.1 | -
3-hydroxyacyl-CoA dehydrogenase (3-oxotetradecanoyl-CoA) | (S)-3-Hydroxytetradecanoyl-CoA + NAD+ -> 3-Oxotetradecanoyl-CoA + H+ + NADH | cytosol | 1.1.1.35 | WP_047042459.1 or WP_047048074.1 or WP_047049471.1 | -
Acetyl-CoA C-acyltransferase (tetradecanoyl-CoA) (r) | Acetyl-CoA + Tetradecanoyl-CoA (n-C14:0CoA) <-> 3-Oxohexadecanoyl-CoA + CoA | cytosol | 2.3.1.9 | WP_047049469.1 | -
3-hydroxyacyl-CoA dehydrogenase (3-oxohexadecanoyl-CoA) | 3-Oxohexadecanoyl-CoA + H+ + NADH <-> (S)-3-Hydroxyhexadecanoyl-CoA + NAD+ | cytosol | 1.1.1.35 | WP_047048074.1 or WP_047049471.1 | -
3-hydroxyacyl-CoA dehydrogenase (3-oxohexadecanoyl-CoA) | (S)-3-Hydroxyhexadecanoyl-CoA + NAD+ -> 3-Oxohexadecanoyl-CoA + H+ + NADH | cytosol | 1.1.1.35 | WP_047042459.1 or WP_047048074.1 or WP_047049471.1 | -
Acetyl-CoA acyltransferase (hexadecanoyl-CoA), (r) | 3-Oxooctadecanoyl-CoA + CoA <-> Acetyl-CoA + Palmitoyl-CoA (n-C16:0CoA) | cytosol | - | WP_047049469.1 | -
Acetyl-CoA carboxylase | Acetyl-CoA + ATP + Bicarbonate -> ADP + H+ + Malonyl-CoA + Phosphate | cytosol | 6.4.1.2 | WP_047044785.1 and WP_047044788.1 and WP_047048153.1 and WP_047049958.1 | -
Acetyl-CoA C-acyltransferase (decanoyl-CoA) (r) | 3-Oxododecanoyl-CoA + CoA -> Acetyl-CoA + Decanoyl-CoA (n-C10:0CoA) | cytosol | 2.3.1.9 | WP_047049469.1 | -
3-hydroxyacyl-CoA dehydrogenase (3-oxododecanoyl-CoA) | 3-Oxododecanoyl-CoA + H+ + NADH <-> (S)-3-Hydroxydodecanoyl-CoA + NAD+ | cytosol | 1.1.1.35 | WP_047048074.1 or WP_047049471.1 | -
3-hydroxyacyl-CoA dehydrogenase (3-oxododecanoyl-CoA) | (S)-3-Hydroxydodecanoyl-CoA + NAD+ -> 3-Oxododecanoyl-CoA + H+ + NADH | cytosol | 1.1.1.35 | WP_047042459.1 or WP_047048074.1 or WP_047049471.1 | -
3-hydroxyacyl-CoA dehydrogenase (3-oxooctadecanoyl-CoA), peroxisomal | 3-Oxooctadecanoyl-CoA + H+ + NADH <-> (S)-3-Hydroxyoctadecanoyl-CoA + NAD+ | cytosol | 1.1.1.35 | WP_047048074.1 or WP_047049471.1 | -
3-hydroxyacyl-CoA dehydrogenase (3-oxooctadecanoyl-CoA) | (S)-3-Hydroxyoctadecanoyl-CoA + NAD+ -> 3-Oxooctadecanoyl-CoA + H+ + NADH | cytosol | 1.1.1.35 | WP_047042459.1 or WP_047048074.1 or WP_047049471.1 | -